Organism: Setaria viridis
Source: MapMan bin assignment (PLAZA 5.0)

Genes assigned to this bin (1):
- LOC117837530 (tetratricopeptide repeat protein SKI3)

MapMan bin: RNA processing > RNA surveillance > exosome complex > associated co-factor activities > SUPERKILLER (SKI) regulation complex > component SKI3
Identifier: 16.4.1.2.6.2
Parent bin: RNA processing > RNA surveillance > exosome complex > associated co-factor activities > SUPERKILLER (SKI) regulation complex
